Organism: Eragrostis tef
Source: PlantRegMap
Method: promoter motif matches that lie in conserved elements or pass the FunTFBS conservation filter

Targets with a functional binding site (FunTFBS) (90):
augustus_masked-scaffold12999-abinit-gene-0.2, augustus_masked-scaffold13047-abinit-gene-0.0, augustus_masked-scaffold2045-abinit-gene-3.15, augustus_masked-scaffold2449-abinit-gene-0.3, augustus_masked-scaffold2760-abinit-gene-1.9, augustus_masked-scaffold371-abinit-gene-2.9, augustus_masked-scaffold4103-abinit-gene-2.3, augustus_masked-scaffold520-abinit-gene-2.12, augustus_masked-scaffold6505-abinit-gene-0.2, augustus_masked-scaffold8261-abinit-gene-0.3, augustus_masked-scaffold895-abinit-gene-1.15, maker-scaffold1013-augustus-gene-0.27, maker-scaffold10397-augustus-gene-0.5, maker-scaffold106-augustus-gene-0.24, maker-scaffold106-augustus-gene-1.24, maker-scaffold1098-augustus-gene-0.23, maker-scaffold11828-augustus-gene-0.27, maker-scaffold11836-snap-gene-0.53, maker-scaffold11989-augustus-gene-0.29, maker-scaffold1219-augustus-gene-1.46, maker-scaffold12302-augustus-gene-0.20, maker-scaffold1346-augustus-gene-3.42, maker-scaffold1372-augustus-gene-1.35, maker-scaffold1509-snap-gene-1.35, maker-scaffold1543-snap-gene-1.21,
maker-scaffold1548-snap-gene-0.23, maker-scaffold164-snap-gene-0.19, maker-scaffold1669-snap-gene-2.37, maker-scaffold1669-snap-gene-2.38, maker-scaffold17432-snap-gene-0.18, maker-scaffold17432-snap-gene-0.19, maker-scaffold1750-augustus-gene-1.35, maker-scaffold18-snap-gene-0.33, maker-scaffold1811-augustus-gene-0.28, maker-scaffold19144-augustus-gene-0.6, maker-scaffold1942-augustus-gene-1.34, maker-scaffold212-augustus-gene-1.31, maker-scaffold2133-augustus-gene-0.27, maker-scaffold2138-snap-gene-0.28, maker-scaffold214-augustus-gene-0.30, maker-scaffold214-augustus-gene-0.31, maker-scaffold222-snap-gene-0.12, maker-scaffold233-augustus-gene-0.24, maker-scaffold2404-snap-gene-0.43, maker-scaffold2428-augustus-gene-1.28, maker-scaffold2698-augustus-gene-0.30, maker-scaffold2698-augustus-gene-0.35, maker-scaffold2806-augustus-gene-0.44, maker-scaffold2854-augustus-gene-0.36, maker-scaffold2926-snap-gene-0.51,
maker-scaffold3010-augustus-gene-1.27, maker-scaffold3140-snap-gene-0.35, maker-scaffold3210-augustus-gene-0.27, maker-scaffold3496-augustus-gene-0.37, maker-scaffold3496-augustus-gene-0.38, maker-scaffold3571-snap-gene-1.42, maker-scaffold3668-augustus-gene-0.23, maker-scaffold3881-augustus-gene-0.9, maker-scaffold4026-augustus-gene-0.27, maker-scaffold4087-snap-gene-0.33, maker-scaffold4216-augustus-gene-1.36, maker-scaffold4222-augustus-gene-1.15, maker-scaffold4334-augustus-gene-0.5, maker-scaffold456-augustus-gene-2.7, maker-scaffold4760-augustus-gene-0.29, maker-scaffold48-augustus-gene-0.32, maker-scaffold4887-augustus-gene-0.24, maker-scaffold4887-snap-gene-0.25, maker-scaffold4977-snap-gene-1.30, maker-scaffold5159-augustus-gene-1.40, maker-scaffold5280-augustus-gene-0.34, maker-scaffold5353-snap-gene-0.35, maker-scaffold553-snap-gene-2.46, maker-scaffold5534-augustus-gene-1.34, maker-scaffold5768-augustus-gene-1.29,
maker-scaffold5973-augustus-gene-0.26, maker-scaffold635-augustus-gene-1.17, maker-scaffold699-snap-gene-1.50, maker-scaffold738-augustus-gene-0.30, maker-scaffold750-augustus-gene-1.37, maker-scaffold7842-augustus-gene-0.23, maker-scaffold907-snap-gene-0.36, maker-scaffold940-augustus-gene-2.24, maker-scaffold9682-augustus-gene-1.14, maker-scaffold973-snap-gene-2.25, snap_masked-scaffold11197-abinit-gene-0.3, snap_masked-scaffold2045-abinit-gene-1.10, snap_masked-scaffold3167-abinit-gene-0.33, snap_masked-scaffold499-abinit-gene-0.21, snap_masked-scaffold7790-abinit-gene-0.4

Targets with a motif in a conserved element (167):
maker-scaffold8123-snap-gene-0.42, maker-scaffold5884-augustus-gene-1.41, maker-scaffold3763-augustus-gene-0.22, maker-scaffold815-snap-gene-1.53, maker-scaffold8236-snap-gene-1.12, maker-scaffold525-augustus-gene-0.22, maker-scaffold4986-augustus-gene-0.24, maker-scaffold1135-snap-gene-0.50, augustus_masked-scaffold2703-abinit-gene-1.3, maker-scaffold4064-snap-gene-1.27, maker-scaffold2455-augustus-gene-0.12, maker-scaffold4117-augustus-gene-1.36, maker-scaffold3074-augustus-gene-0.36, maker-scaffold6238-augustus-gene-0.36, maker-scaffold11317-augustus-gene-0.9, maker-scaffold589-augustus-gene-1.17, maker-scaffold1931-augustus-gene-0.41, maker-scaffold179-augustus-gene-0.15, maker-scaffold8554-augustus-gene-0.31, maker-scaffold15326-snap-gene-0.24, maker-scaffold8873-augustus-gene-0.37, maker-scaffold7379-snap-gene-2.13, maker-scaffold5995-augustus-gene-1.34, maker-scaffold5408-augustus-gene-0.35, maker-scaffold2466-augustus-gene-1.39,
maker-scaffold5306-snap-gene-0.38, maker-scaffold553-augustus-gene-6.18, maker-scaffold781-augustus-gene-4.35, maker-scaffold3829-augustus-gene-1.54, maker-scaffold6776-augustus-gene-0.22, maker-scaffold461-snap-gene-0.51, maker-scaffold1769-snap-gene-1.27, maker-scaffold315-augustus-gene-1.37, maker-scaffold6567-augustus-gene-0.23, maker-scaffold16265-augustus-gene-0.4, maker-scaffold4880-augustus-gene-0.13, maker-scaffold11585-snap-gene-0.23, maker-scaffold1101-augustus-gene-1.51, maker-scaffold3208-snap-gene-0.22, maker-scaffold5477-augustus-gene-0.31, maker-scaffold6039-augustus-gene-0.32, maker-scaffold4578-snap-gene-0.41, maker-scaffold2776-snap-gene-1.20, augustus_masked-scaffold535-abinit-gene-1.7, maker-scaffold10611-snap-gene-0.43, maker-scaffold3855-snap-gene-0.19, maker-scaffold1144-augustus-gene-0.13, maker-scaffold164-augustus-gene-0.15, augustus_masked-scaffold4546-abinit-gene-0.10, maker-scaffold11317-augustus-gene-0.10,
snap_masked-scaffold3626-abinit-gene-0.29, maker-scaffold2871-augustus-gene-1.42, maker-scaffold5212-augustus-gene-0.5, maker-scaffold2083-snap-gene-0.8, maker-scaffold8353-augustus-gene-0.32, maker-scaffold7252-augustus-gene-0.30, maker-scaffold2910-augustus-gene-1.42, maker-scaffold740-augustus-gene-1.24, maker-scaffold2487-augustus-gene-0.7, maker-scaffold883-snap-gene-2.57, maker-scaffold17729-snap-gene-0.18, maker-scaffold2730-snap-gene-0.37, maker-scaffold2578-snap-gene-1.36, maker-scaffold475-augustus-gene-0.11, maker-scaffold2045-augustus-gene-1.25, maker-scaffold1344-snap-gene-1.51, maker-scaffold4825-augustus-gene-0.16, maker-scaffold48-snap-gene-2.44, maker-scaffold233-augustus-gene-3.23, maker-scaffold3092-augustus-gene-0.34, maker-scaffold3870-augustus-gene-0.12, maker-scaffold6823-augustus-gene-1.26, maker-scaffold2938-augustus-gene-1.58, maker-scaffold1256-augustus-gene-0.31, maker-scaffold3152-augustus-gene-0.24,
maker-scaffold1326-augustus-gene-1.17, maker-scaffold2462-augustus-gene-1.46, maker-scaffold3435-snap-gene-0.42, augustus_masked-scaffold2485-abinit-gene-0.9, maker-scaffold2229-augustus-gene-1.32, snap_masked-scaffold4603-abinit-gene-0.20, maker-scaffold6759-augustus-gene-0.20, maker-scaffold11989-snap-gene-0.36, maker-scaffold850-augustus-gene-1.35, maker-scaffold2628-snap-gene-0.45, maker-scaffold4546-snap-gene-0.49, augustus_masked-scaffold2950-abinit-gene-0.3, maker-scaffold3195-snap-gene-0.9, snap_masked-scaffold6707-abinit-gene-0.9, maker-scaffold4826-snap-gene-1.7, snap_masked-scaffold7931-abinit-gene-1.11, maker-scaffold6062-snap-gene-0.31, snap_masked-scaffold3784-abinit-gene-0.18, maker-scaffold1611-snap-gene-0.34, maker-scaffold409-snap-gene-2.71, maker-scaffold6641-augustus-gene-0.28, maker-scaffold553-augustus-gene-3.47, maker-scaffold4270-augustus-gene-0.25, maker-scaffold2698-augustus-gene-0.36, maker-scaffold5256-augustus-gene-0.20,
maker-scaffold11184-augustus-gene-0.6, maker-scaffold2530-snap-gene-0.40, maker-scaffold240-snap-gene-0.40, maker-scaffold7415-snap-gene-1.14, maker-scaffold7437-snap-gene-1.32, maker-scaffold116-snap-gene-1.29, maker-scaffold1345-snap-gene-0.50, maker-scaffold4447-snap-gene-0.20, snap_masked-scaffold4982-abinit-gene-0.22, snap_masked-scaffold3078-abinit-gene-3.23, maker-scaffold389-snap-gene-2.44, maker-scaffold2536-augustus-gene-0.33, maker-scaffold173-snap-gene-0.30, maker-scaffold2134-augustus-gene-0.33, maker-scaffold2397-snap-gene-1.40, snap_masked-scaffold3701-abinit-gene-0.17, maker-scaffold438-snap-gene-1.18, maker-scaffold11639-augustus-gene-0.44, maker-scaffold377-augustus-gene-0.15, augustus_masked-scaffold398-abinit-gene-1.6, maker-scaffold4655-snap-gene-1.35, maker-scaffold1279-augustus-gene-1.40, maker-scaffold9896-augustus-gene-1.36, maker-scaffold10178-snap-gene-0.23, maker-scaffold883-snap-gene-2.52,
maker-scaffold2779-snap-gene-0.54, maker-scaffold2891-snap-gene-1.36, maker-scaffold3705-augustus-gene-2.43, maker-scaffold13570-augustus-gene-0.18, maker-scaffold2551-augustus-gene-0.34, maker-scaffold642-snap-gene-0.27, maker-scaffold12935-snap-gene-0.25, maker-scaffold6707-augustus-gene-0.21, maker-scaffold4500-augustus-gene-0.31, maker-scaffold4525-augustus-gene-0.20, maker-scaffold789-augustus-gene-0.22, maker-scaffold5617-augustus-gene-1.55, maker-scaffold2485-augustus-gene-0.35, maker-scaffold655-augustus-gene-0.28, maker-scaffold10318-augustus-gene-0.21, maker-scaffold12477-augustus-gene-0.15, augustus_masked-scaffold12869-abinit-gene-0.1, maker-scaffold2352-snap-gene-0.31, augustus_masked-scaffold806-abinit-gene-2.1, maker-scaffold11721-snap-gene-0.16, maker-scaffold11985-snap-gene-0.16, maker-scaffold2703-augustus-gene-1.46, maker-scaffold462-snap-gene-2.42, augustus_masked-scaffold462-abinit-gene-3.4, maker-scaffold8466-augustus-gene-0.41,
maker-scaffold202-augustus-gene-0.25, maker-scaffold21-augustus-gene-4.39, maker-scaffold3610-augustus-gene-0.20, maker-scaffold8847-snap-gene-0.24, maker-scaffold10781-augustus-gene-0.11, maker-scaffold5489-augustus-gene-0.29, snap_masked-scaffold1915-abinit-gene-0.9, augustus_masked-scaffold2583-abinit-gene-1.6, augustus_masked-scaffold128-abinit-gene-0.10, maker-scaffold14181-augustus-gene-0.15, augustus_masked-scaffold3685-abinit-gene-1.6, augustus_masked-scaffold1326-abinit-gene-1.1, snap_masked-scaffold9501-abinit-gene-0.8, maker-scaffold364-augustus-gene-3.35, maker-scaffold2536-augustus-gene-0.40, maker-scaffold624-augustus-gene-1.27, maker-scaffold1523-augustus-gene-3.36

Regulon: maker-scaffold398-snap-gene-0.42 targets
